Organism: Bhargavaea ginsengi. Proteins placed by automatic annotation (unreviewed entries).

Sub-pathway: sn-glycerol 3-phosphate from glycerol
Step 1 of 1: glycerol kinase (EC 2.7.1.30). Genes: glpK (SAMN04488127_0156, A0A1H6SHY7)
  glycerol + ATP = sn-glycerol 3-phosphate + ADP + H(+) [RHEA:21644]

Sub-pathway: glycerone phosphate from sn-glycerol 3-phosphate (anaerobic route)
Step 1 of 1: glycerol-3-phosphate dehydrogenase (EC 1.1.5.3). Genes: SAMN04488127_0155 (A0A1H6SI44)
  a quinone + sn-glycerol 3-phosphate = dihydroxyacetone phosphate + a quinol [RHEA:18977]

Pathway: glycerol degradation via glycerol kinase pathway (polyol metabolism) in Bhargavaea ginsengi.
